L-arginine biosynthesis in Sphingobium wenxiniae

Class: Amino-acid biosynthesis. Proteins placed by automatic annotation (unreviewed entries).

Sub-pathway: N(2)-acetyl-L-ornithine from L-glutamate
Step 1 of 4: amino-acid N-acetyltransferase (EC 2.3.1.1); glutamate N-acetyltransferase (EC 2.3.1.35). Genes: argJ (ATN00_13855, A0A0S3F0K9), argJ (IQ35_00055, A0A562KPZ7)
  L-glutamate + acetyl-CoA = N-acetyl-L-glutamate + CoA + H(+) [RHEA:24292]
  N(2)-acetyl-L-ornithine + L-glutamate = N-acetyl-L-glutamate + L-ornithine [RHEA:15349]
Step 2 of 4: acetylglutamate kinase (EC 2.7.2.8). Genes: argB (ATN00_07960, A0A0S3EXW3), argB (IQ35_00716, A0A562KN34)
  N-acetyl-L-glutamate + ATP = N-acetyl-L-glutamyl 5-phosphate + ADP [RHEA:14629]
Step 3 of 4: N-acetyl-gamma-glutamyl-phosphate reductase (EC 1.2.1.38). Genes: argC (ATN00_17070, A0A0S3F249), argC (IQ35_01762, A0A562KGH2)
  N-acetyl-L-glutamate 5-semialdehyde + phosphate + NADP(+) = N-acetyl-L-glutamyl 5-phosphate + NADPH + H(+) [RHEA:21588]
Step 4 of 4: acetylornithine transaminase (EC 2.6.1.11). Genes: argD (ATN00_06750, A0A0S3EX96), argD (IQ35_02258, A0A562KD75)
  N(2)-acetyl-L-ornithine + 2-oxoglutarate = N-acetyl-L-glutamate 5-semialdehyde + L-glutamate [RHEA:18049]

Sub-pathway: carbamoyl phosphate from bicarbonate
Step 1 of 1: carbamoyl-phosphate synthase (glutamine-hydrolyzing) (EC 6.3.5.5). Genes: carA (ATN00_16230, A0A0S3F1T3), carA (IQ35_00407, A0A562KR46)
  hydrogencarbonate + L-glutamine + 2 ATP + H2O = carbamoyl phosphate + L-glutamate + 2 ADP + phosphate + 2 H(+) [RHEA:18633]
  L-glutamine + H2O = L-glutamate + NH4(+) [RHEA:15889]
Step 1 of 1: carbamoyl-phosphate synthase (glutamine-hydrolyzing) (EC 6.3.5.5); carbamoyl-phosphate synthase (ammonia) (EC 6.3.4.16). Genes: carB (ATN00_16220, A0A0S3F1N9), carB (IQ35_00405, A0A562KRB2)
  hydrogencarbonate + L-glutamine + 2 ATP + H2O = carbamoyl phosphate + L-glutamate + 2 ADP + phosphate + 2 H(+) [RHEA:18633]
  hydrogencarbonate + NH4(+) + 2 ATP = carbamoyl phosphate + 2 ADP + phosphate + 2 H(+) [RHEA:18029]

Sub-pathway: L-arginine from L-ornithine and carbamoyl phosphate
Step 2 of 3: argininosuccinate synthase (EC 6.3.4.5). Genes: argG (ATN00_06515, A0A0S3EX57), argG (IQ35_02305, A0A562KD98)
  L-citrulline + L-aspartate + ATP = 2-(N(omega)-L-arginino)succinate + AMP + diphosphate + H(+) [RHEA:10932]
Step 3 of 3: argininosuccinate lyase (EC 4.3.2.1). Genes: argH (ATN00_08015, A0A0S3EXW8), argH (IQ35_00738, A0A562KN46)
  2-(N(omega)-L-arginino)succinate = fumarate + L-arginine [RHEA:24020]
